Caprolactam degradation - Clavibacter sepedonicus
KEGG pathway cms00930
Organism: Clavibacter sepedonicus (Prokaryotes > Bacteria > Actinomycetota > Clavibacter)
Projected from a reference pathway through KEGG orthologs, so not all of it need apply to this organism.
Class: Metabolism > Xenobiotics biodegradation and metabolism

Reactions:
* Adipate semialdehyde => Adipate. Adipate semialdehyde + NADP+ + H2O <=> Adipate + NADPH + H+ (R05099, EC 1.2.1.4). Catalysed by NADP-dependent aldehyde dehydrogenase: CMS0069.
